Pathway: mRNA surveillance pathway - Neurospora tetrasperma
KEGG pathway nte03015
Organism: Neurospora tetrasperma (Eukaryotes > Fungi > Ascomycetes > Sordariomycetes)
Derived from the reference map by orthology, which does not show that the pathway is active here.
Class: Genetic Information Processing > Translation

The mRNA surveillance pathway is a quality control mechanism that detects and degrades abnormal mRNAs. These pathways include nonsense-mediated mRNA decay (NMD), nonstop mRNA decay (NSD), and no-go decay (NGD). NMD is a mechanism that eliminates mRNAs containing premature translation-termination codons (PTCs). In vertebrates, PTCs trigger efficient NMD when located upstream of an exon junction complex (EJC). Upf3, together with Upf1 and Upf2, may signal the presence of the PTC to the 5'end of the transcript, resulting in decapping and rapid exonucleolytic digestion of the mRNA. In the NSD pathway, which targets mRNAs lacking termination codons, the ribosome is believed to translate through the 3' untranslated region and stall at the end of the poly(A) tail. NSD involves an eRF3-like protein, Ski7p, which is hypothesized to bind the empty A site of the ribosome and recruit the exosome to degrade the mRNA from the 3' end. NGD targets mRNAs with stalls in translation elongation for endonucleolytic cleavage in a process involving the Dom34 and Hbs1 proteins.

## Interactions and regulation (reference wiring, genes placed by orthology)
  NEUTE1DRAFT_56677 binds NEUTE1DRAFT_146404.
  NEUTE1DRAFT_79143 binds NEUTE1DRAFT_147145.
  The complex of NEUTE1DRAFT_128250 + NEUTE1DRAFT_84705 + NEUTE1DRAFT_130968 + NEUTE1DRAFT_89273 + NEUTE1DRAFT_125898 binds the complex of NEUTE1DRAFT_62880 + NEUTE1DRAFT_121868 + NEUTE1DRAFT_35711 + NEUTE1DRAFT_116927/NEUTE1DRAFT_70184 + NEUTE1DRAFT_91302.
  NEUTE1DRAFT_72776 binds NEUTE1DRAFT_98421.
  NEUTE1DRAFT_125957 binds the complex of NEUTE1DRAFT_72168 + NEUTE1DRAFT_85042.
  NEUTE1DRAFT_56573 binds NEUTE1DRAFT_87204.
  NEUTE1DRAFT_122411 binds the complex of NEUTE1DRAFT_129153 + NEUTE1DRAFT_65951.
  The complex of NEUTE1DRAFT_129153 + NEUTE1DRAFT_65951 binds NEUTE1DRAFT_118062.
  NEUTE1DRAFT_118062 binds NEUTE1DRAFT_87204.
  NEUTE1DRAFT_124750 binds NEUTE1DRAFT_80736.

## Genes
  NEUTE1DRAFT_56677 (NEUTE1DRAFT56677): hypothetical protein [K12882]
  NEUTE1DRAFT_146404 (NEUTE1DRAFT146404): hypothetical protein [K12883]
  NEUTE1DRAFT_65951 (NEUTE1DRAFT65951): hypothetical protein [K14328]
  NEUTE1DRAFT_150101 (NEUTE1DRAFT150101): hypothetical protein [K12876]
  NEUTE1DRAFT_38114 (NEUTE1DRAFT38114): hypothetical protein [K12877]
  NEUTE1DRAFT_107425 (NEUTE1DRAFT107425): hypothetical protein [K13025; EC 5.6.2.7]
  NEUTE1DRAFT_81823 (NEUTE1DRAFT81823): hypothetical protein [K14324]
  NEUTE1DRAFT_125078 (NEUTE1DRAFT125078): hypothetical protein [K14325]
  NEUTE1DRAFT_123085 (NEUTE1DRAFT123085): hypothetical protein [K12881]
  NEUTE1DRAFT_90482 (NEUTE1DRAFT90482): hypothetical protein [K12881]
  NEUTE1DRAFT_57860 (NEUTE1DRAFT57860): hypothetical protein [K18655; EC 5.6.2.7]
  NEUTE1DRAFT_57767 (NEUTE1DRAFT57767): hypothetical protein [K18723]
  NEUTE1DRAFT_72776 (NEUTE1DRAFT72776): hypothetical protein [K14284]
  NEUTE1DRAFT_98421 (NEUTE1DRAFT98421): hypothetical protein [K14285]
  NEUTE1DRAFT_118432 (NEUTE1DRAFT118432): ATP-dependent RNA helicase [K12812; EC 5.6.2.7]
  NEUTE1DRAFT_126059 (NEUTE1DRAFT126059): hypothetical protein [K14294]
  NEUTE1DRAFT_90927 (NEUTE1DRAFT90927): hypothetical protein [K13171]
  NEUTE1DRAFT_132027 (NEUTE1DRAFT132027): hypothetical protein [K00565; EC 2.1.1.56]
  NEUTE1DRAFT_69316 (NEUTE1DRAFT69316): hypothetical protein [K14396]
  NEUTE1DRAFT_82635 (NEUTE1DRAFT82635): hypothetical protein [K14397]
  NEUTE1DRAFT_122494 (NEUTE1DRAFT122494): Poly(A) polymerase [K14376; EC 2.7.7.19]
  NEUTE1DRAFT_79143 (NEUTE1DRAFT79143): hypothetical protein [K14399; EC 2.7.1.78]
  NEUTE1DRAFT_147145 (NEUTE1DRAFT147145): hypothetical protein [K14400]
  NEUTE1DRAFT_89273 (NEUTE1DRAFT89273): hypothetical protein [K14401]
  NEUTE1DRAFT_130968 (NEUTE1DRAFT130968): hypothetical protein [K14402]
  NEUTE1DRAFT_84705 (NEUTE1DRAFT84705): hypothetical protein [K14403; EC 3.1.27.-]
  NEUTE1DRAFT_125898 (NEUTE1DRAFT125898): hypothetical protein [K14404]
  NEUTE1DRAFT_128250 (NEUTE1DRAFT128250): hypothetical protein [K14405]
  NEUTE1DRAFT_35711 (NEUTE1DRAFT35711): hypothetical protein [K15541]
  NEUTE1DRAFT_62880 (NEUTE1DRAFT62880): hypothetical protein [K15542]
  NEUTE1DRAFT_121868 (NEUTE1DRAFT121868): hypothetical protein [K14962]
  NEUTE1DRAFT_116927 (NEUTE1DRAFT116927): Serine/threonine-protein phosphatase PP1 [K06269; EC 3.1.3.16]
  NEUTE1DRAFT_70184 (NEUTE1DRAFT70184): serine/threonine-protein phosphatase PP-Z [K06269; EC 3.1.3.16]
  NEUTE1DRAFT_91302 (NEUTE1DRAFT91302): hypothetical protein [K15544; EC 3.1.3.16]
  NEUTE1DRAFT_72168 (NEUTE1DRAFT72168): hypothetical protein [K14407]
  NEUTE1DRAFT_85042 (NEUTE1DRAFT85042): hypothetical protein [K14408]
  NEUTE1DRAFT_125957 (NEUTE1DRAFT125957): hypothetical protein [K06100]
  NEUTE1DRAFT_56573 (NEUTE1DRAFT56573): hypothetical protein [K14411]
  NEUTE1DRAFT_87204 (NEUTE1DRAFT87204): hypothetical protein [K13126]
  NEUTE1DRAFT_122411 (NEUTE1DRAFT122411): eukaryotic peptide chain release factor subunit 1 [K03265]
  NEUTE1DRAFT_118062 (NEUTE1DRAFT118062): hypothetical protein [K03267]
  NEUTE1DRAFT_129153 (NEUTE1DRAFT129153): hypothetical protein [K14327]
  NEUTE1DRAFT_59886 (NEUTE1DRAFT59886): Serine/threonine-protein phosphatase PP2A catalytic subunit [K04382; EC 3.1.3.16]
  NEUTE1DRAFT_117101 (NEUTE1DRAFT117101): protein phosphatase PP2A regulatory subunit [K03456]
  NEUTE1DRAFT_142725 (NEUTE1DRAFT142725): protein phosphatase 2A regulatory [K04354]
  NEUTE1DRAFT_58236 (NEUTE1DRAFT58236): hypothetical protein [K11584]
  NEUTE1DRAFT_124750 (NEUTE1DRAFT124750): hypothetical protein [K14416]
  NEUTE1DRAFT_80736 (NEUTE1DRAFT80736): hypothetical protein [K06965]

## Related pathways
  Nucleocytoplasmic transport; RNA degradation; Spliceosome
